MapMan bin: Protein biosynthesis > ribosome biogenesis > rRNA biosynthesis > ITS1 rRNA removal > pre-rRNA cleavage factor (SLX9)
Species: Triticum aestivum
Database: MapMan bin assignment (PLAZA 5.0)
Identifier: 17.1.1.8.2
Parent bin: Protein biosynthesis > ribosome biogenesis > rRNA biosynthesis > ITS1 rRNA removal

Genes assigned to this bin (3):
- LOC123045742 (uncharacterized LOC123045742)
- LOC123053619 (uncharacterized LOC123053619)
- LOC123189514 (tetratricopeptide repeat protein 1)
